Organism: Buchnera aphidicola (Tuberolachnus salignus). Proteins placed by automatic annotation (unreviewed entries).

Sub-pathway: L-threonine from L-aspartate
Step 1 of 5: aspartate kinase (EC 2.7.2.4); homoserine dehydrogenase (EC 1.1.1.3). Genes: thrA (BTSPAZIEG_0137, A0A160SYV8)
  L-aspartate + ATP = 4-phospho-L-aspartate + ADP [RHEA:23776]
  L-homoserine + NAD(+) = L-aspartate 4-semialdehyde + NADH + H(+) [RHEA:15757]
  L-homoserine + NADP(+) = L-aspartate 4-semialdehyde + NADPH + H(+) [RHEA:15761]
Step 2 of 5: aspartate-semialdehyde dehydrogenase (EC 1.2.1.11). Genes: asd (BTSPAZIEG_0299, A0A160SYD7)
  L-aspartate 4-semialdehyde + phosphate + NADP(+) = 4-phospho-L-aspartate + NADPH + H(+) [RHEA:24284]
Step 4 of 5: homoserine kinase (EC 2.7.1.39). Genes: thrB (BTSPAZIEG_0136, A0A160SXB8)
  L-homoserine + ATP = O-phospho-L-homoserine + ADP + H(+) [RHEA:13985]
Step 5 of 5: threonine synthase (EC 4.2.3.1). Genes: thrC (BTSPAZIEG_0135, A0A160SY31)
  O-phospho-L-homoserine + H2O = L-threonine + phosphate [RHEA:10840]

Pathway: L-threonine biosynthesis (amino-acid biosynthesis) in Buchnera aphidicola (Tuberolachnus salignus).
